Fatty acid oxidation in Fusobacterium ulcerans 12 1B
Subsystem of AGORA2 Fusobacterium ulcerans 12 1B, a genome-scale metabolic model of Fusobacterium ulcerans 12 1B, version 2.01. It holds 12 reactions and 14 genes.

1. acetyl-CoA C-acyltransferase (butanoyl-CoA) (r) (ACACT2r), EC 2.3.1.16
   Acetyl-CoA + Butanoyl-CoA ⇌ 3-Oxohexanoyl-CoA + Coenzyme A  (cytosol)
   Genes: (HMPREF0402_RS04920 or HMPREF0402_RS10660 or C4N20_RS16110 [WP_005980205.1]) or (HMPREF0402_RS04920 or C4N20_RS11790 [WP_005976582.1] or HMPREF0402_RS10660)

2. acetyl-CoA C-acyltransferase (hexanoyl-CoA) (r) (ACACT3r), EC 2.3.1.16
   Acetyl-CoA + Hexanoyl-CoA (n-C6:0CoA) ⇌ 3-Oxooctanoyl-CoA + Coenzyme A  (cytosol)
   Genes: HMPREF0402_RS04920 or HMPREF0402_RS10660 or C4N20_RS16110 [WP_005980205.1]

3. acetyl-CoA C-acyltransferase (octanoyl-CoA) (r) (ACACT4r), EC 2.3.1.16
   Acetyl-CoA + Octanoyl-CoA (n-C8:0CoA) ⇌ 3-Oxodecanoyl-CoA + Coenzyme A  (cytosol)
   Genes: HMPREF0402_RS10660 or C4N20_RS16110 [WP_005980205.1] or HMPREF0402_RS04920

4. acetyl-CoA C-acyltransferase (decanoyl-CoA) (r) (ACACT5r), EC 2.3.1.16
   Acetyl-CoA + Decanoyl-CoA (n-C10:0CoA) ⇌ 3-Oxododecanoyl-CoA + Coenzyme A  (cytosol)
   Genes: HMPREF0402_RS04920 or HMPREF0402_RS10660 or C4N20_RS16110 [WP_005980205.1]

5. acetyl-CoA C-acyltransferase (dodecanoyl-CoA) (r) (ACACT6r), EC 2.3.1.16
   Acetyl-CoA + Dodecanoyl-CoA (n-C12:0CoA) ⇌ 3-Oxotetradecanoyl-CoA + Coenzyme A  (cytosol)
   Genes: HMPREF0402_RS04920 or C4N20_RS16110 [WP_005980205.1] or HMPREF0402_RS10660

6. acetyl-CoA C-acyltransferase (tetradecanoyl-CoA) (r) (ACACT7r), EC 2.3.1.16
   Acetyl-CoA + Tetradecanoyl-CoA (n-C14:0CoA) ⇌ 3-oxopalmitoyl-CoA(4-) + Coenzyme A  (cytosol)
   Genes: HMPREF0402_RS10660 or C4N20_RS16110 [WP_005980205.1] or HMPREF0402_RS04920

7. Acetyl Coenzyme A Acp Transacylase (ACOATA), EC 2.3.1.38
   acyl carrier protein + Acetyl-CoA ⇌ Acetyl-ACP + Coenzyme A  (cytosol)
   Genes: HMPREF0402_RS13265 and HMPREF0402_RS13250

8. (3S)-3-Hydroxyacyl-CoA:NAD+ oxidoreductase (HACLCOAOR)
   (S)-3-Hydroxyacyl-CoA + Nicotinamide adenine dinucleotide ⇌ 3-Oxoacyl-CoA + proton + Nicotinamide adenine dinucleotide - reduced  (cytosol)
   Genes: C4N20_RS08885 [WP_005979179.1] or HMPREF0402_RS10670

9. (S)-3-Hydroxybutanoyl-CoA:NADP+ oxidoreductase (HBCOAOR)
   3-Hydroxybutanoyl-CoA + Nicotinamide adenine dinucleotide phosphate ⇌ Acetoacetyl-CoA + 2 proton + Nicotinamide adenine dinucleotide phosphate - reduced  (cytosol)
   Genes: C4N20_RS11800 [WP_005976586.1] or HMPREF0402_RS10670

10. Malonyl Coenzyme A-Acp Transacylase (MCOATA), EC 2.3.1.85
   acyl carrier protein + Malonyl-CoA ⇌ Coenzyme A + Malonyl-[acyl-carrier protein]  (cytosol)
   Genes: fabD [WP_005979119.1] or HMPREF0402_RS13255

11. Palmitoyl-CoA:retinol O-acyltransferase (PCOAAT)
   O2 + Palmitoyl-CoA (n-C16:0CoA) + All-trans-Retinol → Retinyl Palmitate + Coenzyme A + Water  (cytosol)
   Genes: pta [WP_005976347.1] or HMPREF0402_RS09990

12. (5-Glutamyl)-Peptide:Amino-Acid 5-Glutamyltransferase Arachidonic Acid Metabolism (r0641), EC 3.4.19.14
   Water + leukotriene C4(2-) ⇌ L-glutamate + Leukotriene D4  (cytosol)
   Genes: WP_008696908.1

Genes: HMPREF0402_RS04920, HMPREF0402_RS10660, C4N20_RS16110, C4N20_RS11790, HMPREF0402_RS13265, HMPREF0402_RS13250, C4N20_RS08885, HMPREF0402_RS10670, C4N20_RS11800, fabD, HMPREF0402_RS13255, pta, HMPREF0402_RS09990, WP_008696908.1